Pathway: Arginine biosynthesis - Aerococcus urinae
KEGG pathway aun00220
Organism: Aerococcus urinae (Prokaryotes > Bacteria > Bacilli > Aerococcus)
Genes are placed on KEGG's reference pathway by orthology. The organism may not use every step.
Only part of this genome's gene assignments is listed here.
Class: Metabolism > Amino acid metabolism

[Arginine biosynthesis, ornithine => arginine (module M00844, complete in this genome)]
1) Carbamoyl phosphate + L-Ornithine => L-Citrulline. Carbamoyl phosphate + L-Ornithine <=> Orthophosphate + L-Citrulline (R01398, EC 2.1.3.3). Catalysed by ornithine carbamoyltransferase: AWM73_01200.
2) L-Citrulline + L-Aspartate => N-(L-Arginino)succinate. ATP + L-Citrulline + L-Aspartate <=> AMP + Diphosphate + N-(L-Arginino)succinate (R01954, EC 6.3.4.5). Catalysed by argininosuccinate synthase: AWM73_08980.
3) N-(L-Arginino)succinate => L-Arginine + Fumarate. N-(L-Arginino)succinate <=> Fumarate + L-Arginine (R01086, EC 4.3.2.1). Catalysed by argininosuccinate lyase: AWM73_00955.

[Ornithine-ammonia cycle (module M00978, partly present)]
1) Ammonia => L-Glutamine. ATP + L-Glutamate + Ammonia <=> ADP + Orthophosphate + L-Glutamine (R00253, EC 6.3.1.2). Catalysed by glutamine synthetase: AWM73_01515.
2) L-Glutamine => Carbamoyl phosphate. 2 ATP + L-Glutamine + HCO3- + H2O <=> 2 ADP + Orthophosphate + L-Glutamate + Carbamoyl phosphate (R00575, EC 6.3.5.5). Catalysed by carbamoyl-phosphate synthase large subunit: AWM73_03885; carbamoyl-phosphate synthase small subunit: AWM73_03880.
3) Carbamoyl phosphate => L-Citrulline. Reaction R01398 (AWM73_01200), as in step 1 of module M00844.
4) L-Citrulline => N-(L-Arginino)succinate. Reaction R01954 (AWM73_08980), as in step 2 of module M00844.
5) N-(L-Arginino)succinate => L-Arginine. Reaction R01086 (AWM73_00955), as in step 3 of module M00844.
6) L-Arginine => CO2 + Ammonia. Reaction R13308.

[Further reactions]
  Ammonia <=> Carbamoyl phosphate. ATP + Ammonia + HCO3- <=> ADP + Carbamoyl phosphate + H2O (R00150, EC 2.7.2.2). Catalysed by carbamate kinase: AWM73_01225.
  L-Glutamate <=> Ammonia. L-Glutamate + NADP+ + H2O <=> 2-Oxoglutarate + Ammonia + NADPH + H+ (R00248, EC 1.4.1.4). Catalysed by glutamate dehydrogenase (NADP+): AWM73_04585.
  L-Glutamine => Ammonia. L-Glutamine + H2O <=> L-Glutamate + Ammonia (R00256, EC 3.5.1.2, 6.3.5.5). Catalysed by carbamoyl-phosphate synthase large subunit: AWM73_03885; carbamoyl-phosphate synthase small subunit: AWM73_03880; phosphoribosylformylglycinamidine synthase subunit PurQ / glutaminase: AWM73_05075.

[Modules complete in this genome]
  Arginine biosynthesis, ornithine => arginine (M00844)
